Malonyl-CoA biosynthesis in Neisseria lactamica

Class: Lipid metabolism. Proteins placed by automatic annotation (unreviewed entries).

Sub-pathway: malonyl-CoA from acetyl-CoA
Step 1 of 1: biotin carboxylase (EC 6.3.4.14). Genes: accC (NCTC10616_00061, A0A378VI08)
  N(6)-biotinyl-L-lysyl-[protein] + hydrogencarbonate + ATP = N(6)-carboxybiotinyl-L-lysyl-[protein] + ADP + phosphate + H(+) [RHEA:13501]
Step 1 of 1: acetyl-CoA carboxytransferase (EC 2.1.3.15). Genes: accA (NCTC10616_00664, A0A1V0DUJ0), accD (NCTC10616_00324, A0A378VKK3)
  N(6)-carboxybiotinyl-L-lysyl-[protein] + acetyl-CoA = N(6)-biotinyl-L-lysyl-[protein] + malonyl-CoA [RHEA:54728]
